1-deoxy-D-xylulose 5-phosphate biosynthesis in Mycobacterium basiliense

Class: Metabolic intermediate biosynthesis. Proteins placed by automatic annotation (unreviewed entries).

Sub-pathway: 1-deoxy-D-xylulose 5-phosphate from D-glyceraldehyde 3-phosphate and pyruvate
Step 1 of 1: 1-deoxy-D-xylulose-5-phosphate synthase (EC 2.2.1.7). Genes: dxs (MB901379_01854, A0A447GCR3)
  D-glyceraldehyde 3-phosphate + pyruvate + H(+) = 1-deoxy-D-xylulose 5-phosphate + CO2 [RHEA:12605]
